Enterobactin biosynthesis in Pseudoponticoccus marisrubri

Class: Siderophore biosynthesis. Proteins placed by automatic annotation (unreviewed entries).

Member. Genes: AVJ23_14085 (A0A0W7WHW4)
  apo-[peptidyl-carrier protein] + CoA = holo-[peptidyl-carrier protein] + adenosine 3',5'-bisphosphate + H(+) [RHEA:46228]
  apo-[aryl-carrier protein] + CoA = holo-[aryl-carrier protein] + adenosine 3',5'-bisphosphate + H(+) [RHEA:48404]
